MapMan bin: Vesicle trafficking > exocytic trafficking > exocytosis regulation > regulatory protein (NERD1)
Species: Calamus simplicifolius
Database: MapMan bin assignment (PLAZA 5.0)
Identifier: 22.5.2.3
Parent bin: Vesicle trafficking > exocytic trafficking > exocytosis regulation

Genes assigned to this bin (1):
- CALSI_Maker00045871
